Organism: Geodermatophilus poikilotrophus. Proteins placed by automatic annotation (unreviewed entries).

Sub-pathway: L-homoserine from L-aspartate
Step 1 of 3: aspartate kinase (EC 2.7.2.4). Genes: SAMN04488546_2770 (A0A1I0F6U7)
  L-aspartate + ATP = 4-phospho-L-aspartate + ADP [RHEA:23776]
Step 2 of 3: aspartate-semialdehyde dehydrogenase (EC 1.2.1.11). Genes: asd (SAMN04488546_2769, A0A1I0F7B0)
  L-aspartate 4-semialdehyde + phosphate + NADP(+) = 4-phospho-L-aspartate + NADPH + H(+) [RHEA:24284]
Step 3 of 3: homoserine dehydrogenase (EC 1.1.1.3). Genes: SAMN04488546_3026 (A0A1I0FV54)
  L-homoserine + NAD(+) = L-aspartate 4-semialdehyde + NADH + H(+) [RHEA:15757]
  L-homoserine + NADP(+) = L-aspartate 4-semialdehyde + NADPH + H(+) [RHEA:15761]

Sub-pathway: L-methionine from L-homocysteine (MetH route)
Step 1 of 1: methionine synthase (EC 2.1.1.13). Genes: SAMN04488546_0274 (A0A1H9YTL5)
  (6S)-5-methyl-5,6,7,8-tetrahydrofolate + L-homocysteine = (6S)-5,6,7,8-tetrahydrofolate + L-methionine [RHEA:11172]

Sub-pathway: O-acetyl-L-homoserine from L-homoserine
Step 1 of 1: homoserine O-acetyltransferase (EC 2.3.1.31). Genes: metXA (SAMN04488546_4054, A0A1I0HVZ3)
  L-homoserine + acetyl-CoA = O-acetyl-L-homoserine + CoA [RHEA:13701]

Pathway: L-methionine biosynthesis via de novo pathway (amino-acid biosynthesis) in Geodermatophilus poikilotrophus.
